# Coenzyme metabolism > molybdenum cofactor synthesis > molybdopterin synthesis > sulphurylase (CNX5)

Organism: Cyanidioschyzon merolae
Source: MapMan bin assignment (Mercator4 X4, Ensembl Plants 39)

Genes assigned to this bin (1):
- CYME_CMM289C (molybdopterin synthase sulphurylase MoeB)

Identifier: 7.1.2.1
Parent bin: Coenzyme metabolism > molybdenum cofactor synthesis > molybdopterin synthesis
